Amino acid metabolism > degradation > aromatic amino acid > tyrosine > tyrosine aminotransferase (TAT)
Calamus simplicifolius, MapMan bin assignment (PLAZA 5.0)

Identifier: 4.2.8.4.1
Parent bin: Amino acid metabolism > degradation > aromatic amino acid > tyrosine

Genes assigned to this bin (7):
CALSI_Maker00001045, CALSI_Maker00003041, CALSI_Maker00003742, CALSI_Maker00018655, CALSI_Maker00022725, CALSI_Maker00029870, CALSI_Maker00032363
